# Ubiquitin mediated proteolysis - Oryzias melastigma (Indian medaka)
KEGG pathway oml04120
Organism: Oryzias melastigma (Indian medaka) (Eukaryotes > Animals > Fishes > other Teleostei)
The steps and any description are KEGG's general ones. This genome's genes are matched to them by orthology.
Class: Genetic Information Processing > Folding, sorting and degradation

[Genes]
* ube2r2 (112144647): ubiquitin-conjugating enzyme E2 R2 isoform X1 [K02207; EC 2.3.2.23]
* 112147609: ubiquitin-conjugating enzyme E2 R1 [K02207; EC 2.3.2.23]
* cdc34a (112150938): cell division cycle 34 homolog (S. cerevisiae) a [K02207; EC 2.3.2.23]
* 112142425: ubiquitin [K02927]
* uba52 (112150607): ubiquitin-60S ribosomal protein L40 [K02927]
* 112161944: ubiquitin [K02927]
* skp1 (112142354): S-phase kinase-associated protein 1 [K03094]
* traf6 (112161172): TNF receptor-associated factor 6 [K03175; EC 2.3.2.27]
* uba7 (112145336): ubiquitin-like modifier-activating enzyme 1 [K03178; EC 6.2.1.45]
* uba1 (112159178): ubiquitin-like modifier-activating enzyme 1 [K03178; EC 6.2.1.45]
* 112152486: cullin-1 [K03347]
* anapc1 (112161688): anaphase-promoting complex subunit 1 isoform X1 [K03348]
* anapc2 (112146318): anaphase-promoting complex subunit 2 isoform X1 [K03349]
* cdc27 (112139709): cell division cycle protein 27 homolog isoform X1 [K03350]
* anapc4 (112136898): anaphase-promoting complex subunit 4 [K03351]
* anapc5 (112148751): anaphase-promoting complex subunit 5 [K03352]
* cdc16 (112155508): cell division cycle protein 16 homolog [K03353]
* anapc7 (112148597): anaphase-promoting complex subunit 7 isoform X1 [K03354]
* cdc23 (112142582): cell division cycle protein 23 homolog [K03355]
* anapc10 (112156023): anaphase-promoting complex subunit 10 isoform X1 [K03357]
* anapc11 (112156947): anaphase-promoting complex subunit 11 [K03358]
* cdc26 (112138594): anaphase-promoting complex subunit CDC26 isoform X1 [K03359]
* fbxw11a (112153159): F-box/WD repeat-containing protein 11a isoform X1 [K03362]
* cdc20 (112147865): cell division cycle protein 20 homolog [K03363]
* 112148902: cell division cycle protein 20 homolog B [K03363]
* fzr1b (112147217): fizzy-related protein homolog isoform X1 [K03364]
* fzr1a (112147288): fizzy/cell division cycle 20 related 1a [K03364]
* rbx1 (112146889): E3 ubiquitin-protein ligase RBX1 [K03868; EC 2.3.2.32]
* 112147465: cullin-3 isoform X1 [K03869]
* cul3b (112149657): cullin-3 [K03869]
* cul2 (112151438): cullin-2 [K03870]
* vhl (112145179): von Hippel-Lindau disease tumor suppressor [K03871]
* eloca (112151604): elongin C paralog a [K03872]
* elob (112146019): elongin-B [K03873]
* 112154292: elongin-B [K03873]
* skp2 (112163437): S-phase kinase-associated protein 2 [K03875]
* siah1 (112152108): E3 ubiquitin-protein ligase Siah1 isoform X1 [K04506; EC 2.3.2.27]
* ube2l3b (112137708): ubiquitin-conjugating enzyme E2 L3b [K04552; EC 2.3.2.23]
* 112162777: ubiquitin-conjugating enzyme E2 L3 [K04552; EC 2.3.2.23]
* ube2j2 (112145253): ubiquitin-conjugating enzyme E2 J2 [K04554; EC 2.3.2.23]
* ube2g2 (112155388): ubiquitin-conjugating enzyme E2 G2 isoform X1 [K04555; EC 2.3.2.23]
* prkn (112162103): E3 ubiquitin-protein ligase parkin [K04556; EC 2.3.2.31]
* ube2ka (112153588): ubiquitin-conjugating enzyme E2 K [K04649; EC 2.3.2.23]
* ube2kb (112157519): ubiquitin-conjugating enzyme E2Kb (UBC1 homolog, yeast) isoform X1 [K04649; EC 2.3.2.23]
* 112137440: E3 ubiquitin-protein ligase SMURF2 isoform X1 [K04678; EC 2.3.2.26]
* smurf1 (112145976): E3 ubiquitin-protein ligase SMURF1 isoform X1 [K04678; EC 2.3.2.26]
* smurf2 (112146480): E3 ubiquitin-protein ligase SMURF2 [K04678; EC 2.3.2.26]
* 112137354: suppressor of cytokine signaling 1 [K04694]
* socs1a (112145861): suppressor of cytokine signaling 1a [K04694]
* socs3a (112145844): suppressor of cytokine signaling 3a [K04696]
* socs3b (112154540): suppressor of cytokine signaling 3b [K04696]
* pias1b (112152588): E3 SUMO-protein ligase PIAS1 [K04706; EC 2.3.2.-]
* 112160828: E3 SUMO-protein ligase PIAS1 [K04706; EC 2.3.2.-]
* 112142874: E3 ubiquitin-protein ligase CBL isoform X1 [K04707; EC 2.3.2.27]
* cbl (112149910): E3 ubiquitin-protein ligase CBL [K04707; EC 2.3.2.27]
* xiap (112153690): E3 ubiquitin-protein ligase XIAP isoform X1 [K04725; EC 2.3.2.27]
* wwp2 (112152046): NEDD4-like E3 ubiquitin-protein ligase WWP2 [K05630; EC 2.3.2.26]
* itcha (112144968): itchy E3 ubiquitin protein ligase a isoform X1 [K05632; EC 2.3.2.26]
* itchb (112158896): itchy E3 ubiquitin protein ligase b [K05632; EC 2.3.2.26]
* 112151160: NEDD4-like E3 ubiquitin-protein ligase WWP1 [K05633; EC 2.3.2.26]
* mdm2 (112154812): E3 ubiquitin-protein ligase Mdm2 [K06643; EC 2.3.2.27]
* ube2c (112145269): ubiquitin-conjugating enzyme E2 C [K06688; EC 2.3.2.23]
* 112137899: ubiquitin-conjugating enzyme E2 2 isoform X2 [K06689; EC 2.3.2.23]
* ube2d4 (112148489): ubiquitin-conjugating enzyme E2 D4 isoform X1 [K06689; EC 2.3.2.23]
* ube2d2 (112153051): ubiquitin-conjugating enzyme E2 D2 isoform X1 [K06689; EC 2.3.2.23]
* 112160339: ubiquitin-conjugating enzyme E2 D2 [K06689; EC 2.3.2.23]
* 112162099: ubiquitin-conjugating enzyme E2 D4 [K06689; EC 2.3.2.23]
* rhobtb4 (112148200): rho related BTB domain containing 4 isoform X2 [K07868]
* 112148408: rho-related BTB domain-containing protein 2 isoform X1 [K07868]
* mid1 (112155520): E3 ubiquitin-protein ligase Midline-1 isoform X1 [K08285; EC 2.3.2.27]
* 112160027: E3 ubiquitin-protein ligase Midline-1 [K08285; EC 2.3.2.27]
* ubc (112162986): ubiquitin B/C [K08770]
* stub1 (112153908): E3 ubiquitin-protein ligase CHIP [K09561; EC 2.3.2.27]
* fbxo2 (112145530): F-box only protein 2 [K10099]
* 112145531: F-box only protein 2 [K10099]
* ddb2 (112151711): DNA damage-binding protein 2 [K10140]
* cop1 (112147293): E3 ubiquitin-protein ligase COP1 isoform X1 [K10143; EC 2.3.2.27]
* rchy1 (112148624): RING finger and CHY zinc finger domain-containing protein 1 [K10144; EC 2.3.2.27]
* fbxw7 (112137350): F-box/WD repeat-containing protein 7 isoform X1 [K10260]
* 112139636: F-box/WD repeat-containing protein 7 [K10260]
* 112156022: F-box/WD repeat-containing protein 7 [K10260]
* fbxw8 (112148219): F-box/WD repeat-containing protein 8 [K10264]
* fbxo4 (112147978): F-box only protein 4 isoform X1 [K10291]
* si:rp71-68n21.9 (112137945): kelch-like protein 9 [K10447]
* klhl13 (112142633): kelch-like protein 13 isoform X1 [K10447]
* keap1a (112149919): kelch-like ECH-associated protein 1A [K10456]
* keap1b (112157092): kelch-like ECH-associated protein 1B [K10456]
* ercc8 (112148390): DNA excision repair protein ERCC-8 [K10570]
* det1 (112152897): DET1 homolog [K10571]
* ube2a (112153085): ubiquitin-conjugating enzyme E2 A [K10573; EC 2.3.2.23]
* ube2al (112155100): ubiquitin conjugating enzyme E2 A, like [K10573; EC 2.3.2.23]
* ube2b (112142738): ubiquitin-conjugating enzyme E2 B [K10574; EC 2.3.2.23]
* ube2g1a (112142387): ubiquitin-conjugating enzyme E2 G1a [K10575; EC 2.3.2.23]
* 112148599: ubiquitin-conjugating enzyme E2 G1 [K10575; EC 2.3.2.23]
* 112141641: ubiquitin-conjugating enzyme E2 H [K10576; EC 2.3.2.23]
* 112152904: ubiquitin-conjugating enzyme E2 H [K10576; EC 2.3.2.23]
* ube2h (112157749): ubiquitin-conjugating enzyme E2 H [K10576; EC 2.3.2.23]
* 112146732: SUMO-conjugating enzyme UBC9 [K10577]
* 112154487: SUMO-conjugating enzyme UBC9-B [K10577]
* ube2j1 (112158437): ubiquitin-conjugating enzyme E2 J1 isoform X1 [K10578; EC 2.3.2.23]
* ube2m (112139410): NEDD8-conjugating enzyme Ubc12 [K10579; EC 2.3.2.34]
* ube2na (112152526): ubiquitin-conjugating enzyme E2Na [K10580; EC 2.3.2.23]
* ube2nb (112156701): ubiquitin-conjugating enzyme E2Nb isoform X1 [K10580; EC 2.3.2.23]
* ube2o (112157122): (E3-independent) E2 ubiquitin-conjugating enzyme UBE2O isoform X1 [K10581; EC 2.3.2.24]
* ube2ql1 (112136296): ubiquitin-conjugating enzyme E2Q-like protein 1 [K10582; EC 2.3.2.23]
* 112152557: ubiquitin-conjugating enzyme E2 Q2 isoform X2 [K10582; EC 2.3.2.23]
* 112160788: ubiquitin-conjugating enzyme E2 Q2 [K10582; EC 2.3.2.23]
* ube2s (112143509): ubiquitin-conjugating enzyme E2 S [K10583; EC 2.3.2.23]
* ube2z (112138214): ubiquitin-conjugating enzyme E2 Z [K10585; EC 2.3.2.23]
* birc6 (112161497): baculoviral IAP repeat-containing protein 6 isoform X4 [K10586; EC 2.3.2.23]
* 112142011: ubiquitin-protein ligase E3A [K10587; EC 2.3.2.26]
* ube3a (112150628): ubiquitin-protein ligase E3A [K10587; EC 2.3.2.26]
* ube3b (112148215): ubiquitin-protein ligase E3B [K10588; EC 2.3.2.26]
* ube3c (112151361): ubiquitin-protein ligase E3C [K10589; EC 2.3.2.26]
* trip12 (112149192): E3 ubiquitin-protein ligase TRIP12 isoform X1 [K10590; EC 2.3.2.26]
* nedd4a (112160718): E3 ubiquitin-protein ligase NEDD4a isoform X1 [K10591; EC 2.3.2.26]
* huwe1 (112159790): E3 ubiquitin-protein ligase HUWE1 isoform X1 [K10592; EC 2.3.2.26]
* ubr5 (112156718): E3 ubiquitin-protein ligase UBR5 isoform X1 [K10593; EC 2.3.2.26]
* herc1 (112140185): probable E3 ubiquitin-protein ligase HERC1 isoform X1 [K10594; EC 2.3.2.26]
* herc2 (112150133): E3 ubiquitin-protein ligase HERC2 isoform X1 [K10595; EC 2.3.2.26]
* ube4a (112149670): ubiquitin conjugation factor E4 A [K10596; EC 2.3.2.27]
* ube4b (112158832): ubiquitin conjugation factor E4 B [K10597; EC 2.3.2.27]
* ppil2 (112136360): RING-type E3 ubiquitin-protein ligase PPIL2 [K10598; EC 5.2.1.8]
* prpf19 (112153298): pre-mRNA-processing factor 19 [K10599; EC 2.3.2.27]
* ubox5 (112148864): RING finger protein 37 isoform X1 [K10600; EC 2.3.2.27]
* syvn1 (112153563): E3 ubiquitin-protein ligase synoviolin isoform X1 [K10601; EC 2.3.2.27]
* 112143997: E3 ubiquitin-protein ligase NHLRC1 [K10602; EC 2.3.2.27]
* aire (112147383): autoimmune regulator isoform X1 [K10603]
* mgrn1b (112146442): E3 ubiquitin-protein ligase MGRN1b isoform X1 [K10604; EC 2.3.2.27]
* 112154310: breast cancer type 1 susceptibility protein homolog [K10605; EC 2.3.2.27]
* fancl (112161663): E3 ubiquitin-protein ligase FANCL [K10606; EC 2.3.2.27]
* trim32 (112163023): E3 ubiquitin-protein ligase TRIM32 isoform X2 [K10607; EC 2.3.2.27]
* trim37 (112143024): E3 ubiquitin-protein ligase TRIM37 [K10608; EC 2.3.2.27]
* cul4b (112153516): cullin-4B [K10609]
* cul4a (112160313): cullin-4A [K10609]
* ddb1 (112160868): DNA damage-binding protein 1 [K10610]
* rnf7 (112149850): RING-box protein 2 [K10611]
* cul5b (112142674): cullin-5 [K10612]
* 112149820: cullin-5 [K10612]
* herc3 (112137194): probable E3 ubiquitin-protein ligase HERC3 [K10614; EC 2.3.2.26]
* 112152826: probable E3 ubiquitin-protein ligase HERC4 [K10614, K10615; EC 2.3.2.26, 2.3.2.26]
* 112152827: probable E3 ubiquitin-protein ligase HERC4 isoform X1 [K10615; EC 2.3.2.26]
* herc4 (112161701): probable E3 ubiquitin-protein ligase HERC4 [K10615; EC 2.3.2.26]
* sae1 (112149759): SUMO-activating enzyme subunit 1 [K10684; EC 6.2.1.45]
* uba2 (112152166): SUMO-activating enzyme subunit 2 [K10685; EC 6.2.1.45]
* uba3 (112145215): NEDD8-activating enzyme E1 catalytic subunit isoform X1 [K10686; EC 6.2.1.64]
* 112158859: NEDD8-activating enzyme E1 catalytic subunit isoform X1 [K10686; EC 6.2.1.64]
* ube2f (112155142): NEDD8-conjugating enzyme UBE2F isoform X1 [K10687; EC 2.3.2.34]
* ube2wb (112151382): probable ubiquitin-conjugating enzyme E2 W-B [K10688; EC 2.3.2.23, 2.3.2.25]
* uba6 (112157055): ubiquitin-like modifier-activating enzyme 6 [K10699; EC 6.2.1.45]
* anapc13 (112151705): anaphase-promoting complex subunit 13 [K12456]
* nedd4l (112162993): E3 ubiquitin-protein ligase NEDD4-like isoform X1 [K13305; EC 2.3.2.26]
* birc2 (112142434): baculoviral IAP repeat-containing protein 2 [K16060]
* birc7 (112159238): baculoviral IAP repeat-containing protein 7 isoform X1 [K16061]
* pias2 (112137709): E3 SUMO-protein ligase PIAS2 isoform X1 [K16063; EC 2.3.2.-]
* pias4a (112136868): E3 SUMO-protein ligase PIAS4-A isoform X1 [K16065; EC 2.3.2.27]
* 112136564: ubiquitin-conjugating enzyme E2 E1 isoform X1 [K20217; EC 2.3.2.23]
* 112136565: ubiquitin-conjugating enzyme E2 E2 [K20217; EC 2.3.2.23]
* ube2e1 (112137884): ubiquitin-conjugating enzyme E2 E1 [K20217; EC 2.3.2.23]
* cblb (112140505): E3 ubiquitin-protein ligase CBL-B-B [K22517; EC 2.3.2.27]
* cblc (112143591): E3 ubiquitin-protein ligase CBL-C isoform X1 [K22518; EC 2.3.2.27]
* anapc15 (112149906): anaphase-promoting complex subunit 15 [K25228]
* anapc16 (112154368): anaphase-promoting complex subunit 16 [K25229]
